Molybdopterin biosynthesis in Photorhabdus temperata J3

Class: Cofactor biosynthesis. Proteins placed by automatic annotation (unreviewed entries).

Member: molybdopterin synthase (EC 2.8.1.12). Genes: moaE (O185_16680, U7QVV1)
  2 [molybdopterin-synthase sulfur-carrier protein]-C-terminal-Gly-aminoethanethioate + cyclic pyranopterin phosphate + H2O = molybdopterin + 2 [molybdopterin-synthase sulfur-carrier protein]-C-terminal Gly-Gly + 2 H(+) [RHEA:26333]
Member: molybdopterin adenylyltransferase (EC 2.7.7.75). Genes: mogA (O185_09435, U7QZ72)
  molybdopterin + ATP + H(+) = adenylyl-molybdopterin + diphosphate [RHEA:31331]
Member: molybdopterin molybdotransferase (EC 2.10.1.1). Genes: O185_18740 (U7QUC2)
  adenylyl-molybdopterin + molybdate = Mo-molybdopterin + AMP + H(+) [RHEA:35047]
Member: GTP 3',8-cyclase (EC 4.1.99.22). Genes: moaA (O185_16665, U7QY42)
  GTP + AH2 + S-adenosyl-L-methionine = (8S)-3',8-cyclo-7,8-dihydroguanosine 5'-triphosphate + 5'-deoxyadenosine + L-methionine + A + H(+) [RHEA:49576]
Member: cyclic pyranopterin monophosphate synthase (EC 4.6.1.17). Genes: moaC (O185_16670, U7QZL8)
  (8S)-3',8-cyclo-7,8-dihydroguanosine 5'-triphosphate = cyclic pyranopterin phosphate + diphosphate [RHEA:49580]
Other members. Genes: O185_16675 (U7QY44)
